O-Antigen nucleotide sugar biosynthesis - Sporomusa termitida
KEGG pathway sted00541
Organism: Sporomusa termitida (Prokaryotes > Bacteria > other Bacillota > Sporomusa)
The steps and any description are KEGG's general ones. This genome's genes are matched to them by orthology.
Class: Metabolism > Glycan biosynthesis and metabolism

The O-antigen is a repetitive glycan polymer with a repeat unit of two to six sugar residues, and comprises the outermost and immunogenic domain of the lipopolysaccharide (map00540). Most of the sugar residues are derived from nucleotide sugars and the genes for their biosynthesis seem to be well conserved among Gram-negative bacterial species. They include UDP-sugars synthesized from Glc-1P via UDP-Glc or from GlcNAc-1P via UDP-GlcNAc, GDP-sugars synthesized from Fru-6P via GDP-Man, and dTDP-sugars and CDP-sugars synthesized from Glc-1P via dTDP-Glc and CDP-Glc, respectively. CMP-sugars are also synthesized from UDP-GlcNAc. The O-antigen nucleotide sugar biosynthesis genes often form gene clusters with glycosyltransferase genes and other processing genes such as for translocation and polymerization.

CMP-KDO biosynthesis, ribulose-5P => CMP-KDO (module M00063, complete in this genome)
1. D-Ribulose 5-phosphate <=> D-Arabinose 5-phosphate. D-Arabinose 5-phosphate <=> D-Ribulose 5-phosphate (R01530, EC 5.3.1.13). Catalysed by arabinose-5-phosphate isomerase: kdsD (SPTER_34830).
2. D-Arabinose 5-phosphate => 3-Deoxy-D-manno-octulosonate 8-phosphate. 3-Deoxy-D-manno-octulosonate 8-phosphate + Orthophosphate <=> Phosphoenolpyruvate + D-Arabinose 5-phosphate + H2O (R03254, EC 2.5.1.55). Catalysed by 2-dehydro-3-deoxyphosphooctonate aldolase (KDO 8-P synthase): kdsA (SPTER_34840).
3. 3-Deoxy-D-manno-octulosonate 8-phosphate => 3-Deoxy-D-manno-octulosonate. 3-Deoxy-D-manno-octulosonate 8-phosphate + H2O <=> 3-Deoxy-D-manno-octulosonate + Orthophosphate (R03350, EC 3.1.3.45). Catalysed by 3-deoxy-D-manno-octulosonate 8-phosphate phosphatase (KDO 8-P phosphatase): kdsC (SPTER_34820).
4. 3-Deoxy-D-manno-octulosonate => CMP-3-deoxy-D-manno-octulosonate. CTP + 3-Deoxy-D-manno-octulosonate <=> Diphosphate + CMP-3-deoxy-D-manno-octulosonate (R03351, EC 2.7.7.38). Catalysed by 3-deoxy-manno-octulosonate cytidylyltransferase (CMP-KDO synthetase): kdsB (SPTER_34850).

dTDP-L-Rha biosynthesis, Glc-1P => dTDP-L-Rha (module M00793, complete in this genome)
1. D-Glucose 1-phosphate => dTDP-glucose. dTTP + D-Glucose 1-phosphate <=> Diphosphate + dTDP-glucose (R02328, EC 2.7.7.24). Catalysed by glucose-1-phosphate thymidylyltransferase: rmlA_1 (SPTER_34310), rmlA_2 (SPTER_42210).
2. dTDP-glucose => dTDP-4-oxo-6-deoxy-D-glucose. dTDP-glucose <=> dTDP-4-oxo-6-deoxy-D-glucose + H2O (R06513, EC 4.2.1.46). Catalysed by dTDP-glucose 4,6-dehydratase: rffG_1 (SPTER_34320), rffG_2 (SPTER_42220).
3. dTDP-4-oxo-6-deoxy-D-glucose <=> dTDP-4-dehydro-beta-L-rhamnose (R06514, EC 5.1.3.13). Catalysed by dTDP-4-dehydrorhamnose 3,5-epimerase: rfbC_1 (SPTER_34300), rfbC_2 (SPTER_42200).
4. dTDP-4-dehydro-beta-L-rhamnose => dTDP-L-rhamnose. dTDP-L-rhamnose + NADP+ <=> dTDP-4-dehydro-beta-L-rhamnose + NADPH + H+ (R02777, EC 1.1.1.133). Catalysed by dTDP-4-dehydrorhamnose reductase: rmlD_1 (SPTER_34290), rmlD_2 (SPTER_42190).

GDP-L-Fuc biosynthesis, GDP-Man => GDP-L-Fuc (module M01016, complete in this genome)
1. GDP-mannose => GDP-4-dehydro-6-deoxy-D-mannose. GDP-mannose <=> GDP-4-dehydro-6-deoxy-D-mannose + H2O (R00888, EC 4.2.1.47). Catalysed by GDPmannose 4,6-dehydratase: gmd_1 (SPTER_34600), gmd_2 (SPTER_34620), gmd_3 (SPTER_42340).
2. GDP-4-dehydro-6-deoxy-D-mannose => GDP-L-fucose. GDP-L-fucose + NADP+ <=> GDP-4-dehydro-6-deoxy-D-mannose + NADPH + H+ (R05692, EC 1.1.1.271). Catalysed by GDP-L-fucose synthase: fcl (SPTER_34590).

UDP-GalNAcA biosynthesis, UDP-GlcNAc => UDP-GalNAcA (module M01036, partly present)
1. UDP-N-acetyl-alpha-D-glucosamine => UDP-N-acetyl-2-amino-2-deoxy-D-glucuronate. UDP-N-acetyl-alpha-D-glucosamine + 2 NAD+ + H2O <=> UDP-N-acetyl-2-amino-2-deoxy-D-glucuronate + 2 NADH + 2 H+ (R00421, EC 1.1.1.136). Catalysed by UDP-N-acetyl-D-glucosamine/UDP-N-acetyl-D-galactosamine dehydrogenase: wbpA (SPTER_10230).
2. UDP-N-acetyl-2-amino-2-deoxy-D-glucuronate <=> UDP-N-acetyl-D-galactosaminuronic acid. Reaction R08706. No gene is listed for this step.
3. From the substrate of step 1: UDP-N-acetyl-alpha-D-glucosamine => UDP-N-acetyl-D-galactosamine. Reaction R00418. No gene is listed for this step.
4. UDP-N-acetyl-D-galactosamine => UDP-N-acetyl-D-galactosaminuronic acid. UDP-N-acetyl-D-galactosamine + 2 NAD+ + H2O <=> UDP-N-acetyl-D-galactosaminuronic acid + 2 NADH + 2 H+ (R06894, EC 1.1.1.-). Catalysed by UDP-N-acetyl-D-glucosamine/UDP-N-acetyl-D-galactosamine dehydrogenase: wbpA.

Further reactions
  D-glycero-beta-D-manno-Heptose 7-phosphate => D-glycero-beta-D-manno-Heptose 1,7-bisphosphate. ATP + D-glycero-beta-D-manno-Heptose 7-phosphate <=> ADP + D-glycero-beta-D-manno-Heptose 1,7-bisphosphate (R05646, EC 2.7.1.167). Catalysed by D-glycero-beta-D-manno-heptose-7-phosphate kinase: rfaE (SPTER_34690).
  D-glycero-beta-D-manno-Heptose 1-phosphate => ADP-D-glycero-beta-D-manno-heptose. ATP + D-glycero-beta-D-manno-Heptose 1-phosphate <=> Diphosphate + ADP-D-glycero-beta-D-manno-heptose (R05644, EC 2.7.7.70). Catalysed by D-glycero-beta-D-manno-heptose 1-phosphate adenylyltransferase: SPTER_34680.
  UDP-N-acetyl-alpha-D-glucosamine <=> UDP-N-acetyl-D-mannosamine (R00420, EC 5.1.3.14). Catalysed by UDP-N-acetylglucosamine 2-epimerase (non-hydrolysing): mnaA (SPTER_35390).
  D-Mannose 1-phosphate <=> GDP-mannose. GTP + D-Mannose 1-phosphate <=> Diphosphate + GDP-mannose (R00885, EC 2.7.7.13). Catalysed by mannose-1-phosphate guanylyltransferase / mannose-6-phosphate isomerase: algA (SPTER_34560).
  D-Glucose 1-phosphate <=> UDP-glucose. UTP + D-Glucose 1-phosphate <=> Diphosphate + UDP-glucose (R00289, EC 2.7.7.9). Catalysed by UTP--glucose-1-phosphate uridylyltransferase: gtaB (SPTER_34530).
  N-Acetyl-alpha-D-glucosamine 1-phosphate => UDP-N-acetyl-alpha-D-glucosamine. UTP + N-Acetyl-alpha-D-glucosamine 1-phosphate <=> Diphosphate + UDP-N-acetyl-alpha-D-glucosamine (R00416, EC 2.7.7.23). Catalysed by bifunctional UDP-N-acetylglucosamine pyrophosphorylase / glucosamine-1-phosphate N-acetyltransferase: glmU (SPTER_47720).

Compounds on the reference map, across all species
UDP-glucose; UDP-N-acetyl-alpha-D-glucosamine; UDP-alpha-D-galactose; D-Fructose 6-phosphate; GDP-mannose; D-Glucose 1-phosphate; CMP-N-acetylneuraminate; UDP-glucuronate; UDP-N-acetyl-D-galactosamine; N-Acetylneuraminate; D-Mannose 6-phosphate; GDP-L-fucose; CDP-glucose; UDP-D-galacturonate; D-Mannose 1-phosphate; N-Acetyl-D-mannosamine; dTDP-4-dehydro-beta-L-rhamnose; dTDP-glucose; UDP-N-acetyl-D-mannosamine; CDP-4-dehydro-6-deoxy-D-glucose; GDP-4-dehydro-6-deoxy-D-mannose; CDP-abequose; UDP-L-iduronate; GDP-6-deoxy-D-talose; GDP-6-deoxy-D-mannose; dTDP-6-deoxy-beta-L-talose; dTDP-L-rhamnose; CDP-3,6-dideoxy-D-glucose; CDP-3,6-dideoxy-D-mannose; UDP-alpha-D-galactofuranose; dTDP-4-amino-4,6-dideoxy-D-glucose; CDP-4-dehydro-3,6-dideoxy-D-glucose; dTDP-4-amino-4,6-dideoxy-D-galactose; N-Acetyl-alpha-D-glucosamine 1-phosphate; UDP-N-acetyl-2-amino-2-deoxy-D-glucuronate; UDP-2-acetamido-4-dehydro-2,6-dideoxyglucose; UDP-2-acetamido-4-amino-2,4,6-trideoxy-alpha-D-glucose; dTDP-4-acetamido-4,6-dideoxy-D-glucose; UDP-N-acetyl-D-mannosaminouronate; dTDP-D-fucose; dTDP-4-oxo-6-deoxy-D-glucose; dTDP-3-oxo-6-deoxy-D-glucose; dTDP-3-amino-3,6-dideoxy-D-glucose; UDP-N-acetyl-D-galactosaminuronic acid; CDP-4-dehydro-3,6-dideoxy-D-glucose epimer; CDP-ascarylose; UDP-2,3-diacetamido-2,3-dideoxy-alpha-D-glucuronate; UDP-2,3-diacetamido-2,3-dideoxy-alpha-D-mannuronate; UDP-2-acetamido-2,6-dideoxy-beta-L-arabino-hexos-4-ulose; dTDP-3-amino-3,6-dideoxy-alpha-D-galactopyranose; dTDP-3-dehydro-6-deoxy-alpha-D-galactopyranose; UDP-4-amino-4,6-dideoxy-N-acetyl-beta-L-altrosamine; UDP-2,4-bis(acetamido)-2,4,6-trideoxy-beta-L-altropyranose; 2,4-Bis(acetamido)-2,4,6-trideoxy-beta-L-altropyranose; Pseudaminic acid; CMP-pseudaminic acid; dTDP-3-acetamido-3,6-dideoxy-alpha-D-galactopyranose; UDP-2-acetamido-3-amino-2,3-dideoxy-alpha-D-glucuronate; UDP-2-acetamido-2-deoxy-alpha-D-ribo-hex-3-uluronate; dTDP-4-acetamido-4,6-dideoxy-alpha-D-galactose; GDP-4-dehydro-3,6-dideoxy-alpha-D-mannose; GDP-beta-L-colitose; GDP-4-amino-4,6-dideoxy-alpha-D-mannose; GDP-4-acetamido-4,6-dideoxy-alpha-D-mannose; dTDP-alpha-D-fucofuranose; UDP-2-acetamido-2,6-dideoxy-beta-L-talose; UDP-2-acetamido-2,6-dideoxy-beta-L-lyxo-4-hexulose; UDP-N-acetyl-beta-L-fucosamine; UDP-2-acetamido-2-deoxy-alpha-D-galacturonamide; UDP-2,3-dideoxy-2-acetamido-3-acetamidino-alpha-D-mannuronic acid; UDP-2-acetamido-4-(D-alanylamino)-2,4,6-trideoxy-alpha-D-glucopyranose; UDP-2-acetamido-4-(D-alanylamino)-2,4,6-trideoxy-alpha-D-mannopyranose; 2-Acetamido-4-(D-alanylamino)-2,4,6-trideoxy-D-mannopyranose; 5-N-Acetyl-7-N-(D-alanyl)-legionaminic acid; CMP-5-N-acetyl-7-N-(D-alanyl)-legionaminic acid; UDP-2,4-diacetamido-2,4,6-trideoxy-beta-L-idose; UDP-2,4-diacetamido-2,4,6-trideoxy-beta-L-gulose; 2,4-Diacetamido-2,4,6-trideoxy-beta-L-gulose; 5,7-Diacetamido-3,5,7,9-tetradeoxy-L-glycero-D-galacto-non-2-ulosonic acid; CMP-5,7-diacetamido-3,5,7,9-tetradeoxy-L-glycero-D-galacto-non-2-ulosonic acid; dTDP-3-acetamido-3,6-dideoxy-alpha-D-glucose; UDP-2-acetamido-2,6-dideoxy-beta-L-mannose; UDP-2-acetamido-2,6-dideoxy-beta-L-glucose; UDP-2-acetamido-2,6-dideoxy-alpha-D-galactose; UDP-2-acetamido-2,6-dideoxy-alpha-D-glucose; UDP-2,6-dideoxy-2-acetamidino-beta-L-galactose; UDP-4-amino-4,6-dideoxy-N-acetyl-beta-L-idosamine; GDP-N-formyl-alpha-D-perosamine; UDP-2-acetamido-4-amino-2,4,6-trideoxy-D-galactose; UDP-2-acetamido-2-deoxy-L-altruronic acid

Modules complete in this genome
  CMP-KDO biosynthesis, ribulose-5P => CMP-KDO (M00063)
  dTDP-L-Rha biosynthesis, Glc-1P => dTDP-L-Rha (M00793)
  GDP-L-Fuc biosynthesis, GDP-Man => GDP-L-Fuc (M01016)
  UDP-ManNAcA biosynthesis, UDP-GlcNAc => UDP-ManNAcA (M01014)

Related pathways
  Amino sugar and nucleotide sugar metabolism
